Organism: Oryza sativa Kitaake
Source: MapMan bin assignment (PLAZA 5.0)

Genes assigned to this bin (6):
OsKitaake07g194800, OsKitaake08g025500, OsKitaake01g493800, OsKitaake06g116900, OsKitaake11g000032, OsKitaake12g001968

MapMan bin: Protein modification > phosphorylation > TKL protein kinase superfamily > protein kinase (LRR-I)
Identifier: 18.4.1.1
Parent bin: Protein modification > phosphorylation > TKL protein kinase superfamily
